Transport, Outer Membrane in Raineyella antarctica LZ 22
Subsystem of EMBL GEMs Raineyella antarctica LZ 22, a genome-scale metabolic model of Raineyella antarctica LZ 22. It holds 10 reactions and 1 gene.
The model file names no subsystems; reactions are grouped by the subsystem or pathway that their identifiers have in BiGG, VMH, KEGG or MetaCyc, so a group may be only a fragment of its pathway.

1. 3,4DHBZt2 (3_4DHBZt2)
   3,4-Dihydroxybenzoate [extracellular space] ⇌ 3,4-Dihydroxybenzoate [periplasm]

2. 4-Hydroxybenzoate transport (extracellular) (4HBZtex)
   4-Hydroxybenzoate [extracellular space] ⇌ 4-Hydroxybenzoate [periplasm]

3. Arsenate transporter (extracellular to periplasm) (ASO4tex)
   Arsenate [extracellular space] ⇌ Arsenate [periplasm]

4. Benzyl alcohol transport via diffusion (extraorganism to periplasm) (BZALCtex)
   Benzyl alcohol [periplasm] ⇌ Benzyl alcohol [extracellular space]

5. Benzoate transport via diffusion (extracellular to periplasm) (BZtex)
   Benzoate [extracellular space] ⇌ Benzoate [periplasm]

6. 4-hydroxyphenylacetate transport via diffusion (extracellular to periplasm) (HPAtex)
   4-Hydroxyphenylacetate [extracellular space] ⇌ 4-Hydroxyphenylacetate [periplasm]
   Genes: WP_092607044.1

7. Xylt1 (M_Xylt1)
   M-Xylene [extracellular space] ⇌ M-Xylene [periplasm]

8. Protoheme transport irreversible out via diffusion (periplasm to extracellular) (PHEMEtiex)
   Protoheme [periplasm] → Protoheme [extracellular space]

9. P Xylt1 (P_Xylt1)
   P-methyltoluene [extracellular space] ⇌ P-methyltoluene [periplasm]

10. Salmochelin S4 Fe III transport via ton system extracellular (SALCHS4FEtonex)
   H+ [periplasm] + Salmochelin-S4-Fe-III [extracellular space] → H+ [cytosol] + Salmochelin-S4-Fe-III [periplasm]